L-serine biosynthesis II

Organism: Oryza punctata
Source: OpunctataCyc enzyme list, placed on PMN pathways by enzyme name (computationally predicted pathway/genome database)
The source copy stores no step order; order and directions below are inferred from shared metabolites.

Reaction steps:
1. H2O + 3-phospho-D-glycerate => D-glycerate + phosphate (EC 3.1.3.38; 3-PHOSPHOGLYCERATE-PHOSPHATASE-RXN; location: periplasm (sensu Gram-negative Bacteria))
   no enzyme is linked to this step in the database
2. D-glycerate + NAD(P)+ <=> hydroxypyruvate + NAD(P)H + H+ (EC 1.1.1.81; HYDROXYPYRUVATE-REDUCTASE-RXN)
   enzyme: hydroxypyruvate reductase, encoded by OPUNC11G05600, OPUNC04G00390, OPUNC04G00410, OPUNC04G00420, OPUNC07G08880
3. glycine + hydroxypyruvate <=> glyoxylate + L-serine (EC 2.6.1.45; SERINE-GLYOXYLATE-AMINOTRANSFERASE-RXN)
   enzyme: serine-glyoxylate aminotransferase, encoded by OPUNC08G17670
4. L-alanine + hydroxypyruvate <=> pyruvate + L-serine (EC 2.6.1.51; SERINE--PYRUVATE-AMINOTRANSFERASE-RXN)
   no enzyme is linked to this step in the database
   follows step 2

Genes (6): OPUNC11G05600, OPUNC04G00390, OPUNC04G00410, OPUNC04G00420, OPUNC07G08880, OPUNC08G17670

Identifier: PWY-8011
Synonyms: glycerate–serine pathway
Pathway class: L-serine Biosynthesis
Linked pathways: 3-phospho-D-glycerate -> glycolysis IV (plant cytosol)
Expected taxonomic range: Viridiplantae
Expected taxonomic range: Viridiplantae
References: PMID 29593770, 10970181, 9177031, 21205613, 23098902, 13385257, 4315933

Summary (from the reference record of this pathway):
General Background L-serine biosynthesis is a major metabolic pathway in many organisms. Its end product, L-serine, is not only used in protein synthesis, but also as a precursor for the biosynthesis of glycine, cysteine, tryptophan, and phospholipids. In addition, it directly or indirectly serves as a source of one-carbon units for the biosynthesis of various compounds. Three different L-serine biosynthetic pathways operate in plants. The best studied pathway occurs in relation to photorespiration, where serine is formed from two molecules of glycine. Another pathway, which operates in plastids and forms 3-phosphooxypyruvate as an intermediate, is described in L-serine biosynthesis I. The third pathway, described here, is initiated in the cytosol and involves a (R)-glycerate intermediate. Sbout This Pathway The glycerate–serine pathway is initiated in the cytosol by the enzyme EC 3.1.3.38, 3-phosphoglycerate phosphatase (PGA phosphatase). This enzyme, which has been described in 1971 [PMID 10970181], has not been studied since and the gene encoding it is not known yet. The enzyme has a broad specificity, but 3-phospho-D-glycerate is its preferred substrate. It is confined to the cytosol and is active at low pH (optimum pH 5.9). Its activity was found high in a C4 plant (sorghum), where serine formation via the photorespiratory pathway is very limited due to a low or absent photorespiration. So far PGA phosphatase has only been reported from plants. The second step of the pathway is catalyzed by isoforms of glycerate dehydrogenase/hydroxypyruvate reductases (HPRs). Three isoforms of hydroxypyruvate reductase have been described in plants - a peroxisomal form (HPR1) [PMID 9177031], a cytosolic form (HPR2) [PMID 3548703, 3281657, 16667010, 2039466, 18952776], and a plastidal form (HPR3) [PMID 16666441, 21205613]. While the cytosolic isoform is the most relevant to this cytosolic pathway, it is not impossible that the pathway occurs under certain conditions also in the peroxisome or plastid [PMID 29593770]. Enzymes catalyzing the last step of the pathway, aminotransferases that form L-serine from hydroxypyruvate, exist in the peroxisome, cytosol and plastid [PMID 21205613]. The reaction can proceed with either L-alanine (EC 2.6.1.51, serine—pyruvate transaminase) or glycine (EC 2.6.1.45, serine—glyoxylate transaminase) as the amino group donor. The Arabidopsis enzyme AGT1, which is classified as EC 2.6.1.14, asparagine—oxo-acid transaminase, can transaminate hydroxypyruvate using L-alanine, L-asparagine, glycine and other amino acids [PMID 23098902]. While the first enzyme of the pathway has so far been described only from plants, the later steps of the pathway, resulting in the production of L-serine from (R)-glycerate, have been described from animals [PMID 13385257] and bacteria [PMID 4315933].
